EMBL GEMs Buchnera aphidicola BCifornacula: Folate Metabolism
Organism: Buchnera aphidicola BCifornacula
9 reactions and 3 genes.
The model file names no subsystems; reactions are grouped by the subsystem or pathway that their identifiers have in BiGG, VMH, KEGG or MetaCyc, so a group may be only a fragment of its pathway.

1. Dihydrofolate reductase
   7,8-Dihydrofolate + Nicotinamide adenine dinucleotide phosphate ⇌ Nicotinamide adenine dinucleotide phosphate - reduced + Folate  (cytosol)

2. Formimidoyltransferase cyclodeaminase reversible, EC 4.3.1.4
   2 H+ + 5forthf c → 5,10-Methenyltetrahydrofolate + Ammonium  (cytosol)

3. Methenyltetrahydrofolate cyclohydrolase, EC 3.5.4.9
   H2O + 5,10-Methenyltetrahydrofolate ⇌ 10-Formyltetrahydrofolate + H+  (cytosol)
   Genes: WP_075434081.1

4. Methylenetetrahydrofolate dehydrogenase (NADP), EC 1.5.1.5
   5,10-Methylenetetrahydrofolate + Nicotinamide adenine dinucleotide phosphate ⇌ 5,10-Methenyltetrahydrofolate + Nicotinamide adenine dinucleotide phosphate - reduced  (cytosol)
   Genes: WP_075434081.1

5. Tetrahydrofolate aminomethyltransferase, EC 2.1.2.10
   H2O + 5,10-Methenyltetrahydrofolate → 5-Formyltetrahydrofolate + H+  (cytosol)
   Genes: WP_075433805.1

6. 5 formethyltetrahydrofolate cyclo ligase, EC 6.3.3.2
   5-Formyltetrahydrofolate + ATP → ADP + 5,10-Methenyltetrahydrofolate + Phosphate  (cytosol)

7. Formimidoyltransferase cyclodeaminase, EC 4.3.1.4
   L-Glutamate + 5forthf c ⇌ H+ + 5,6,7,8-Tetrahydrofolate + N-Formimidoyl-L-glutamate  (cytosol)

8. 5,10-methylenetetrahydrofolate reductase (NADH), EC 1.5.1.20
   2 H+ + 5,10-Methylenetetrahydrofolate + Nicotinamide adenine dinucleotide - reduced → 5-Methyltetrahydrofolate + Nicotinamide adenine dinucleotide  (cytosol)
   Genes: WP_075433652.1

9. 5,10-methylenetetrahydrofolate reductase (NADH), EC 1.5.1.20
   H+ + 5,10-Methylenetetrahydrofolate + Nicotinamide adenine dinucleotide - reduced → 5-Methyltetrahydrofolate + Nicotinamide adenine dinucleotide  (cytosol)
   Genes: WP_075433652.1